5-phospho-alpha-D-ribose 1-diphosphate biosynthesis in Ancrocorticia populi

Class: Metabolic intermediate biosynthesis. Proteins placed by automatic annotation (unreviewed entries).

Sub-pathway: 5-phospho-alpha-D-ribose 1-diphosphate from D-ribose 5-phosphate (route I)
Step 1 of 1: ribose-phosphate diphosphokinase (EC 2.7.6.1). Genes: prs (DD236_02385, A0A2V1K915)
  D-ribose 5-phosphate + ATP = 5-phospho-alpha-D-ribose 1-diphosphate + AMP + H(+) [RHEA:15609]
